Arachidonic acid metabolism in Homo sapiens (part 3 of 7)
Subsystem of ecHumanGEM (ecModels, model), a genome-scale metabolic model of Homo sapiens. It holds 1566 reactions and 108 genes.

479. (No2) (HMR_0953No2)
   5.2411e-06 prot_P07099 + pmet_HMR_0953 -> 11,12-DHET  (cytosol)
   Genes: EPHX1

480. (arm) (arm_HMR_1065)
   11,12-EET + ATP + CoA + 2 H2O + NAD+ + O2 -> pmet_HMR_1065  (cytosol)
   Genes: ACAA1 or HSD17B10 or HADHA or ACOX3 or ACOT7 or ACOT8 or ACOT2 or ECHS1 or SLC27A1 or HSD17B4 or BAAT or HADHB or HADH or SLC27A2 or SLC27A3 or AASDH or ACOX1 or ACSF2 or SLC27A4 or ACAA2 or ACSF3 or ACOT4 or ACOT1 or AMACR

481. (No1) (HMR_1065No1)
   1.8769e-05 prot_P09110 + pmet_HMR_1065 -> 9,10-epoxy-(6Z,12Z)-octadecadienoic acid + acetyl-CoA + AMP + H2O2 + NADH + PPi  (cytosol)
   Genes: ACAA1

482. (arm) (arm_HMR_1066)
   9,10-epoxy-(6Z,12Z)-octadecadienoic acid + ATP + CoA + 2 H2O + NAD+ + O2 -> pmet_HMR_1066  (cytosol)
   Genes: ACAA1 or HSD17B10 or HADHA or ACOX3 or ACOT7 or ACOT8 or ACOT2 or ECHS1 or SLC27A1 or HSD17B4 or BAAT or HADHB or HADH or SLC27A2 or SLC27A3 or AASDH or ACOX1 or ACSF2 or SLC27A4 or ACAA2 or ACSF3 or ACOT4 or ACOT1 or AMACR

483. (No1) (HMR_1066No1)
   1.8769e-05 prot_P09110 + pmet_HMR_1066 -> 7,8-epoxy-(4Z,10Z)-hexadecadienoic acid + acetyl-CoA + AMP + 2 H+ + H2O2 + NADH + PPi  (cytosol)
   Genes: ACAA1

484. (arm) (arm_HMR_1067)
   7,8-epoxy-(4Z,10Z)-hexadecadienoic acid + ATP + CoA + 2 H2O + NAD+ + O2 -> pmet_HMR_1067  (cytosol)
   Genes: ACAA1 or HSD17B10 or HADHA or ACOX3 or ACOT7 or ACOT8 or ACOT2 or ECHS1 or SLC27A1 or HSD17B4 or BAAT or HADHB or HADH or SLC27A2 or SLC27A3 or AASDH or ACOX1 or ACSF2 or SLC27A4 or ACAA2 or ACSF3 or ACOT4 or ACOT1 or AMACR

485. (No1) (HMR_1067No1)
   1.8769e-05 prot_P09110 + pmet_HMR_1067 -> 5,6-epoxy-(8Z)-tetradecenoic acid + acetyl-CoA + AMP + H2O2 + NADH + PPi  (cytosol)
   Genes: ACAA1

486. (No2) (HMR_1067No2)
   1.5288e-07 prot_Q99714 + pmet_HMR_1067 -> 5,6-epoxy-(8Z)-tetradecenoic acid + acetyl-CoA + AMP + H2O2 + NADH + PPi  (cytosol)
   Genes: HSD17B10

487. (No3) (HMR_1067No3)
   4.9017e-08 prot_P40939 + pmet_HMR_1067 -> 5,6-epoxy-(8Z)-tetradecenoic acid + acetyl-CoA + AMP + H2O2 + NADH + PPi  (cytosol)
   Genes: HADHA

488. (No4) (HMR_1067No4)
   8.0051e-05 prot_O15254 + pmet_HMR_1067 -> 5,6-epoxy-(8Z)-tetradecenoic acid + acetyl-CoA + AMP + H2O2 + NADH + PPi  (cytosol)
   Genes: ACOX3

489. (No5) (HMR_1067No5)
   1.5964e-07 prot_O00154 + pmet_HMR_1067 -> 5,6-epoxy-(8Z)-tetradecenoic acid + acetyl-CoA + AMP + H2O2 + NADH + PPi  (cytosol)
   Genes: ACOT7

490. (No6) (HMR_1067No6)
   1.5964e-07 prot_O14734 + pmet_HMR_1067 -> 5,6-epoxy-(8Z)-tetradecenoic acid + acetyl-CoA + AMP + H2O2 + NADH + PPi  (cytosol)
   Genes: ACOT8

491. (No7) (HMR_1067No7)
   1.5964e-07 prot_P49753 + pmet_HMR_1067 -> 5,6-epoxy-(8Z)-tetradecenoic acid + acetyl-CoA + AMP + H2O2 + NADH + PPi  (cytosol)
   Genes: ACOT2

492. (No8) (HMR_1067No8)
   4.9017e-08 prot_P30084 + pmet_HMR_1067 -> 5,6-epoxy-(8Z)-tetradecenoic acid + acetyl-CoA + AMP + H2O2 + NADH + PPi  (cytosol)
   Genes: ECHS1

493. (No9) (HMR_1067No9)
   4.6296e-05 prot_Q6PCB7 + pmet_HMR_1067 -> 5,6-epoxy-(8Z)-tetradecenoic acid + acetyl-CoA + AMP + H2O2 + NADH + PPi  (cytosol)
   Genes: SLC27A1

494. (No10) (HMR_1067No10)
   6.6138e-11 prot_P51659 + pmet_HMR_1067 -> 5,6-epoxy-(8Z)-tetradecenoic acid + acetyl-CoA + AMP + H2O2 + NADH + PPi  (cytosol)
   Genes: HSD17B4

495. (No11) (HMR_1067No11)
   1.4172e-07 prot_Q14032 + pmet_HMR_1067 -> 5,6-epoxy-(8Z)-tetradecenoic acid + acetyl-CoA + AMP + H2O2 + NADH + PPi  (cytosol)
   Genes: BAAT

496. (No12) (HMR_1067No12)
   1.8769e-05 prot_P55084 + pmet_HMR_1067 -> 5,6-epoxy-(8Z)-tetradecenoic acid + acetyl-CoA + AMP + H2O2 + NADH + PPi  (cytosol)
   Genes: HADHB

497. (No13) (HMR_1067No13)
   1.5288e-07 prot_Q16836 + pmet_HMR_1067 -> 5,6-epoxy-(8Z)-tetradecenoic acid + acetyl-CoA + AMP + H2O2 + NADH + PPi  (cytosol)
   Genes: HADH

498. (No14) (HMR_1067No14)
   4.6296e-05 prot_O14975 + pmet_HMR_1067 -> 5,6-epoxy-(8Z)-tetradecenoic acid + acetyl-CoA + AMP + H2O2 + NADH + PPi  (cytosol)
   Genes: SLC27A2

499. (No15) (HMR_1067No15)
   4.6296e-05 prot_Q5K4L6 + pmet_HMR_1067 -> 5,6-epoxy-(8Z)-tetradecenoic acid + acetyl-CoA + AMP + H2O2 + NADH + PPi  (cytosol)
   Genes: SLC27A3

500. (No16) (HMR_1067No16)
   4.6296e-05 prot_Q4L235 + pmet_HMR_1067 -> 5,6-epoxy-(8Z)-tetradecenoic acid + acetyl-CoA + AMP + H2O2 + NADH + PPi  (cytosol)
   Genes: AASDH

501. (No17) (HMR_1067No17)
   8.0051e-05 prot_Q15067 + pmet_HMR_1067 -> 5,6-epoxy-(8Z)-tetradecenoic acid + acetyl-CoA + AMP + H2O2 + NADH + PPi  (cytosol)
   Genes: ACOX1

502. (No18) (HMR_1067No18)
   4.6296e-05 prot_Q96CM8 + pmet_HMR_1067 -> 5,6-epoxy-(8Z)-tetradecenoic acid + acetyl-CoA + AMP + H2O2 + NADH + PPi  (cytosol)
   Genes: ACSF2

503. (No19) (HMR_1067No19)
   4.6296e-05 prot_Q6P1M0 + pmet_HMR_1067 -> 5,6-epoxy-(8Z)-tetradecenoic acid + acetyl-CoA + AMP + H2O2 + NADH + PPi  (cytosol)
   Genes: SLC27A4

504. (No20) (HMR_1067No20)
   1.8769e-05 prot_P42765 + pmet_HMR_1067 -> 5,6-epoxy-(8Z)-tetradecenoic acid + acetyl-CoA + AMP + H2O2 + NADH + PPi  (cytosol)
   Genes: ACAA2

505. (No21) (HMR_1067No21)
   4.6296e-05 prot_Q4G176 + pmet_HMR_1067 -> 5,6-epoxy-(8Z)-tetradecenoic acid + acetyl-CoA + AMP + H2O2 + NADH + PPi  (cytosol)
   Genes: ACSF3

506. (No22) (HMR_1067No22)
   1.5964e-07 prot_Q8N9L9 + pmet_HMR_1067 -> 5,6-epoxy-(8Z)-tetradecenoic acid + acetyl-CoA + AMP + H2O2 + NADH + PPi  (cytosol)
   Genes: ACOT4

507. (No23) (HMR_1067No23)
   1.5964e-07 prot_Q86TX2 + pmet_HMR_1067 -> 5,6-epoxy-(8Z)-tetradecenoic acid + acetyl-CoA + AMP + H2O2 + NADH + PPi  (cytosol)
   Genes: ACOT1

508. (No24) (HMR_1067No24)
   4.5612e-06 prot_Q9UHK6 + pmet_HMR_1067 -> 5,6-epoxy-(8Z)-tetradecenoic acid + acetyl-CoA + AMP + H2O2 + NADH + PPi  (cytosol)
   Genes: AMACR

509. (No2) (HMR_1066No2)
   1.5288e-07 prot_Q99714 + pmet_HMR_1066 -> 7,8-epoxy-(4Z,10Z)-hexadecadienoic acid + acetyl-CoA + AMP + 2 H+ + H2O2 + NADH + PPi  (cytosol)
   Genes: HSD17B10

510. (No3) (HMR_1066No3)
   4.9017e-08 prot_P40939 + pmet_HMR_1066 -> 7,8-epoxy-(4Z,10Z)-hexadecadienoic acid + acetyl-CoA + AMP + 2 H+ + H2O2 + NADH + PPi  (cytosol)
   Genes: HADHA

511. (No4) (HMR_1066No4)
   8.0051e-05 prot_O15254 + pmet_HMR_1066 -> 7,8-epoxy-(4Z,10Z)-hexadecadienoic acid + acetyl-CoA + AMP + 2 H+ + H2O2 + NADH + PPi  (cytosol)
   Genes: ACOX3

512. (No5) (HMR_1066No5)
   1.5964e-07 prot_O00154 + pmet_HMR_1066 -> 7,8-epoxy-(4Z,10Z)-hexadecadienoic acid + acetyl-CoA + AMP + 2 H+ + H2O2 + NADH + PPi  (cytosol)
   Genes: ACOT7

513. (No6) (HMR_1066No6)
   1.5964e-07 prot_O14734 + pmet_HMR_1066 -> 7,8-epoxy-(4Z,10Z)-hexadecadienoic acid + acetyl-CoA + AMP + 2 H+ + H2O2 + NADH + PPi  (cytosol)
   Genes: ACOT8

514. (No7) (HMR_1066No7)
   1.5964e-07 prot_P49753 + pmet_HMR_1066 -> 7,8-epoxy-(4Z,10Z)-hexadecadienoic acid + acetyl-CoA + AMP + 2 H+ + H2O2 + NADH + PPi  (cytosol)
   Genes: ACOT2

515. (No8) (HMR_1066No8)
   4.9017e-08 prot_P30084 + pmet_HMR_1066 -> 7,8-epoxy-(4Z,10Z)-hexadecadienoic acid + acetyl-CoA + AMP + 2 H+ + H2O2 + NADH + PPi  (cytosol)
   Genes: ECHS1

516. (No9) (HMR_1066No9)
   4.6296e-05 prot_Q6PCB7 + pmet_HMR_1066 -> 7,8-epoxy-(4Z,10Z)-hexadecadienoic acid + acetyl-CoA + AMP + 2 H+ + H2O2 + NADH + PPi  (cytosol)
   Genes: SLC27A1

517. (No10) (HMR_1066No10)
   6.6138e-11 prot_P51659 + pmet_HMR_1066 -> 7,8-epoxy-(4Z,10Z)-hexadecadienoic acid + acetyl-CoA + AMP + 2 H+ + H2O2 + NADH + PPi  (cytosol)
   Genes: HSD17B4

518. (No11) (HMR_1066No11)
   1.4172e-07 prot_Q14032 + pmet_HMR_1066 -> 7,8-epoxy-(4Z,10Z)-hexadecadienoic acid + acetyl-CoA + AMP + 2 H+ + H2O2 + NADH + PPi  (cytosol)
   Genes: BAAT

519. (No12) (HMR_1066No12)
   1.8769e-05 prot_P55084 + pmet_HMR_1066 -> 7,8-epoxy-(4Z,10Z)-hexadecadienoic acid + acetyl-CoA + AMP + 2 H+ + H2O2 + NADH + PPi  (cytosol)
   Genes: HADHB

520. (No13) (HMR_1066No13)
   1.5288e-07 prot_Q16836 + pmet_HMR_1066 -> 7,8-epoxy-(4Z,10Z)-hexadecadienoic acid + acetyl-CoA + AMP + 2 H+ + H2O2 + NADH + PPi  (cytosol)
   Genes: HADH

521. (No14) (HMR_1066No14)
   4.6296e-05 prot_O14975 + pmet_HMR_1066 -> 7,8-epoxy-(4Z,10Z)-hexadecadienoic acid + acetyl-CoA + AMP + 2 H+ + H2O2 + NADH + PPi  (cytosol)
   Genes: SLC27A2

522. (No15) (HMR_1066No15)
   4.6296e-05 prot_Q5K4L6 + pmet_HMR_1066 -> 7,8-epoxy-(4Z,10Z)-hexadecadienoic acid + acetyl-CoA + AMP + 2 H+ + H2O2 + NADH + PPi  (cytosol)
   Genes: SLC27A3

523. (No16) (HMR_1066No16)
   4.6296e-05 prot_Q4L235 + pmet_HMR_1066 -> 7,8-epoxy-(4Z,10Z)-hexadecadienoic acid + acetyl-CoA + AMP + 2 H+ + H2O2 + NADH + PPi  (cytosol)
   Genes: AASDH

524. (No17) (HMR_1066No17)
   8.0051e-05 prot_Q15067 + pmet_HMR_1066 -> 7,8-epoxy-(4Z,10Z)-hexadecadienoic acid + acetyl-CoA + AMP + 2 H+ + H2O2 + NADH + PPi  (cytosol)
   Genes: ACOX1

525. (No18) (HMR_1066No18)
   4.6296e-05 prot_Q96CM8 + pmet_HMR_1066 -> 7,8-epoxy-(4Z,10Z)-hexadecadienoic acid + acetyl-CoA + AMP + 2 H+ + H2O2 + NADH + PPi  (cytosol)
   Genes: ACSF2

526. (No19) (HMR_1066No19)
   4.6296e-05 prot_Q6P1M0 + pmet_HMR_1066 -> 7,8-epoxy-(4Z,10Z)-hexadecadienoic acid + acetyl-CoA + AMP + 2 H+ + H2O2 + NADH + PPi  (cytosol)
   Genes: SLC27A4

527. (No20) (HMR_1066No20)
   1.8769e-05 prot_P42765 + pmet_HMR_1066 -> 7,8-epoxy-(4Z,10Z)-hexadecadienoic acid + acetyl-CoA + AMP + 2 H+ + H2O2 + NADH + PPi  (cytosol)
   Genes: ACAA2

528. (No21) (HMR_1066No21)
   4.6296e-05 prot_Q4G176 + pmet_HMR_1066 -> 7,8-epoxy-(4Z,10Z)-hexadecadienoic acid + acetyl-CoA + AMP + 2 H+ + H2O2 + NADH + PPi  (cytosol)
   Genes: ACSF3

529. (No22) (HMR_1066No22)
   1.5964e-07 prot_Q8N9L9 + pmet_HMR_1066 -> 7,8-epoxy-(4Z,10Z)-hexadecadienoic acid + acetyl-CoA + AMP + 2 H+ + H2O2 + NADH + PPi  (cytosol)
   Genes: ACOT4

530. (No23) (HMR_1066No23)
   1.5964e-07 prot_Q86TX2 + pmet_HMR_1066 -> 7,8-epoxy-(4Z,10Z)-hexadecadienoic acid + acetyl-CoA + AMP + 2 H+ + H2O2 + NADH + PPi  (cytosol)
   Genes: ACOT1

531. (No24) (HMR_1066No24)
   4.5612e-06 prot_Q9UHK6 + pmet_HMR_1066 -> 7,8-epoxy-(4Z,10Z)-hexadecadienoic acid + acetyl-CoA + AMP + 2 H+ + H2O2 + NADH + PPi  (cytosol)
   Genes: AMACR

532. (No2) (HMR_1065No2)
   1.5288e-07 prot_Q99714 + pmet_HMR_1065 -> 9,10-epoxy-(6Z,12Z)-octadecadienoic acid + acetyl-CoA + AMP + H2O2 + NADH + PPi  (cytosol)
   Genes: HSD17B10

533. (No3) (HMR_1065No3)
   4.9017e-08 prot_P40939 + pmet_HMR_1065 -> 9,10-epoxy-(6Z,12Z)-octadecadienoic acid + acetyl-CoA + AMP + H2O2 + NADH + PPi  (cytosol)
   Genes: HADHA

534. (No4) (HMR_1065No4)
   8.0051e-05 prot_O15254 + pmet_HMR_1065 -> 9,10-epoxy-(6Z,12Z)-octadecadienoic acid + acetyl-CoA + AMP + H2O2 + NADH + PPi  (cytosol)
   Genes: ACOX3

535. (No5) (HMR_1065No5)
   1.5964e-07 prot_O00154 + pmet_HMR_1065 -> 9,10-epoxy-(6Z,12Z)-octadecadienoic acid + acetyl-CoA + AMP + H2O2 + NADH + PPi  (cytosol)
   Genes: ACOT7

536. (No6) (HMR_1065No6)
   pmet_HMR_1065 + 1.5964e-07 prot_O14734 -> 9,10-epoxy-(6Z,12Z)-octadecadienoic acid + acetyl-CoA + AMP + H2O2 + NADH + PPi  (cytosol)
   Genes: ACOT8

537. (No7) (HMR_1065No7)
   1.5964e-07 prot_P49753 + pmet_HMR_1065 -> 9,10-epoxy-(6Z,12Z)-octadecadienoic acid + acetyl-CoA + AMP + H2O2 + NADH + PPi  (cytosol)
   Genes: ACOT2

538. (No8) (HMR_1065No8)
   4.9017e-08 prot_P30084 + pmet_HMR_1065 -> 9,10-epoxy-(6Z,12Z)-octadecadienoic acid + acetyl-CoA + AMP + H2O2 + NADH + PPi  (cytosol)
   Genes: ECHS1

539. (No9) (HMR_1065No9)
   pmet_HMR_1065 + 4.6296e-05 prot_Q6PCB7 -> 9,10-epoxy-(6Z,12Z)-octadecadienoic acid + acetyl-CoA + AMP + H2O2 + NADH + PPi  (cytosol)
   Genes: SLC27A1

540. (No10) (HMR_1065No10)
   6.6138e-11 prot_P51659 + pmet_HMR_1065 -> 9,10-epoxy-(6Z,12Z)-octadecadienoic acid + acetyl-CoA + AMP + H2O2 + NADH + PPi  (cytosol)
   Genes: HSD17B4

541. (No11) (HMR_1065No11)
   1.4172e-07 prot_Q14032 + pmet_HMR_1065 -> 9,10-epoxy-(6Z,12Z)-octadecadienoic acid + acetyl-CoA + AMP + H2O2 + NADH + PPi  (cytosol)
   Genes: BAAT

542. (No12) (HMR_1065No12)
   1.8769e-05 prot_P55084 + pmet_HMR_1065 -> 9,10-epoxy-(6Z,12Z)-octadecadienoic acid + acetyl-CoA + AMP + H2O2 + NADH + PPi  (cytosol)
   Genes: HADHB

543. (No13) (HMR_1065No13)
   1.5288e-07 prot_Q16836 + pmet_HMR_1065 -> 9,10-epoxy-(6Z,12Z)-octadecadienoic acid + acetyl-CoA + AMP + H2O2 + NADH + PPi  (cytosol)
   Genes: HADH

544. (No14) (HMR_1065No14)
   4.6296e-05 prot_O14975 + pmet_HMR_1065 -> 9,10-epoxy-(6Z,12Z)-octadecadienoic acid + acetyl-CoA + AMP + H2O2 + NADH + PPi  (cytosol)
   Genes: SLC27A2

545. (No15) (HMR_1065No15)
   pmet_HMR_1065 + 4.6296e-05 prot_Q5K4L6 -> 9,10-epoxy-(6Z,12Z)-octadecadienoic acid + acetyl-CoA + AMP + H2O2 + NADH + PPi  (cytosol)
   Genes: SLC27A3

546. (No16) (HMR_1065No16)
   pmet_HMR_1065 + 4.6296e-05 prot_Q4L235 -> 9,10-epoxy-(6Z,12Z)-octadecadienoic acid + acetyl-CoA + AMP + H2O2 + NADH + PPi  (cytosol)
   Genes: AASDH

547. (No17) (HMR_1065No17)
   8.0051e-05 prot_Q15067 + pmet_HMR_1065 -> 9,10-epoxy-(6Z,12Z)-octadecadienoic acid + acetyl-CoA + AMP + H2O2 + NADH + PPi  (cytosol)
   Genes: ACOX1

548. (No18) (HMR_1065No18)
   pmet_HMR_1065 + 4.6296e-05 prot_Q96CM8 -> 9,10-epoxy-(6Z,12Z)-octadecadienoic acid + acetyl-CoA + AMP + H2O2 + NADH + PPi  (cytosol)
   Genes: ACSF2

549. (No19) (HMR_1065No19)
   pmet_HMR_1065 + 4.6296e-05 prot_Q6P1M0 -> 9,10-epoxy-(6Z,12Z)-octadecadienoic acid + acetyl-CoA + AMP + H2O2 + NADH + PPi  (cytosol)
   Genes: SLC27A4

550. (No20) (HMR_1065No20)
   1.8769e-05 prot_P42765 + pmet_HMR_1065 -> 9,10-epoxy-(6Z,12Z)-octadecadienoic acid + acetyl-CoA + AMP + H2O2 + NADH + PPi  (cytosol)
   Genes: ACAA2

551. (No21) (HMR_1065No21)
   pmet_HMR_1065 + 4.6296e-05 prot_Q4G176 -> 9,10-epoxy-(6Z,12Z)-octadecadienoic acid + acetyl-CoA + AMP + H2O2 + NADH + PPi  (cytosol)
   Genes: ACSF3

552. (No22) (HMR_1065No22)
   1.5964e-07 prot_Q8N9L9 + pmet_HMR_1065 -> 9,10-epoxy-(6Z,12Z)-octadecadienoic acid + acetyl-CoA + AMP + H2O2 + NADH + PPi  (cytosol)
   Genes: ACOT4

553. (No23) (HMR_1065No23)
   1.5964e-07 prot_Q86TX2 + pmet_HMR_1065 -> 9,10-epoxy-(6Z,12Z)-octadecadienoic acid + acetyl-CoA + AMP + H2O2 + NADH + PPi  (cytosol)
   Genes: ACOT1

554. (No24) (HMR_1065No24)
   pmet_HMR_1065 + 4.5612e-06 prot_Q9UHK6 -> 9,10-epoxy-(6Z,12Z)-octadecadienoic acid + acetyl-CoA + AMP + H2O2 + NADH + PPi  (cytosol)
   Genes: AMACR

555. (No2) (HMR_0950No2)
   0.00010808 prot_P10635 + pmet_HMR_0950 -> 11,12-EET + H2O + NADP+  (cytosol)
   Genes: CYP2D6

556. (No3) (HMR_0950No3)
   0.00010808 prot_P20815 + pmet_HMR_0950 -> 11,12-EET + H2O + NADP+  (cytosol)
   Genes: CYP3A5

557. (No4) (HMR_0950No4)
   0.00010808 prot_P33260 + pmet_HMR_0950 -> 11,12-EET + H2O + NADP+  (cytosol)
   Genes: CYP2C18

558. (No5) (HMR_0950No5)
   1.177e-05 prot_P05181 + pmet_HMR_0950 -> 11,12-EET + H2O + NADP+  (cytosol)
   Genes: CYP2E1

559. (No6) (HMR_0950No6)
   0.00010808 prot_P51589 + pmet_HMR_0950 -> 11,12-EET + H2O + NADP+  (cytosol)
   Genes: CYP2J2

560. (No7) (HMR_0950No7)
   0.00010808 prot_P11511 + pmet_HMR_0950 -> 11,12-EET + H2O + NADP+  (cytosol)
   Genes: CYP19A1

561. (No8) (HMR_0950No8)
   0.00010808 prot_Q16678 + pmet_HMR_0950 -> 11,12-EET + H2O + NADP+  (cytosol)
   Genes: CYP1B1

562. (No9) (HMR_0950No9)
   1.177e-05 prot_P11712 + pmet_HMR_0950 -> 11,12-EET + H2O + NADP+  (cytosol)
   Genes: CYP2C9

563. (No10) (HMR_0950No10)
   0.00010808 prot_P10632 + pmet_HMR_0950 -> 11,12-EET + H2O + NADP+  (cytosol)
   Genes: CYP2C8

564. (No11) (HMR_0950No11)
   0.00010808 prot_P04798 + pmet_HMR_0950 -> 11,12-EET + H2O + NADP+  (cytosol)
   Genes: CYP1A1

565. (No12) (HMR_0950No12)
   0.00010808 prot_P05177 + pmet_HMR_0950 -> 11,12-EET + H2O + NADP+  (cytosol)
   Genes: CYP1A2

566. (No13) (HMR_0950No13)
   0.00010808 prot_P13584 + pmet_HMR_0950 -> 11,12-EET + H2O + NADP+  (cytosol)
   Genes: CYP4B1

567. (No14) (HMR_0950No14)
   0.00010808 prot_Q7Z449 + pmet_HMR_0950 -> 11,12-EET + H2O + NADP+  (cytosol)
   Genes: CYP2U1

568. (No15) (HMR_0950No15)
   0.0022222 prot_P08684 + pmet_HMR_0950 -> 11,12-EET + H2O + NADP+  (cytosol)
   Genes: CYP3A4

569. (No16) (HMR_0950No16)
   0.00010808 prot_P24462 + pmet_HMR_0950 -> 11,12-EET + H2O + NADP+  (cytosol)
   Genes: CYP3A7

570. (No17) (HMR_0950No17)
   1.177e-05 prot_P33261 + pmet_HMR_0950 -> 11,12-EET + H2O + NADP+  (cytosol)
   Genes: CYP2C19

571. (No18) (HMR_0950No18)
   0.00010808 prot_Q96SQ9 + pmet_HMR_0950 -> 11,12-EET + H2O + NADP+  (cytosol)
   Genes: CYP2S1

572. (No19) (HMR_0950No19)
   0.0006065 prot_Q9HBI6 + pmet_HMR_0950 -> 11,12-EET + H2O + NADP+  (cytosol)
   Genes: CYP4F11

573. (No20) (HMR_0950No20)
   0.00010808 prot_Q86W10 + pmet_HMR_0950 -> 11,12-EET + H2O + NADP+  (cytosol)
   Genes: CYP4Z1

574. (No21) (HMR_0950No21)
   0.00010808 prot_Q9HCS2 + pmet_HMR_0950 -> 11,12-EET + H2O + NADP+  (cytosol)
   Genes: CYP4F12

575. (No22) (HMR_0950No22)
   0.00010808 prot_Q8N118 + pmet_HMR_0950 -> 11,12-EET + H2O + NADP+  (cytosol)
   Genes: CYP4X1

576. (No23) (HMR_0950No23)
   0.00010808 prot_P98187 + pmet_HMR_0950 -> 11,12-EET + H2O + NADP+  (cytosol)
   Genes: CYP4F8

577. (No24) (HMR_0950No24)
   1.177e-05 prot_P20813 + pmet_HMR_0950 -> 11,12-EET + H2O + NADP+  (cytosol)
   Genes: CYP2B6

578. (No25) (HMR_0950No25)
   0.00010808 prot_P24903 + pmet_HMR_0950 -> 11,12-EET + H2O + NADP+  (cytosol)
   Genes: CYP2F1

579. (No26) (HMR_0950No26)
   0.00010808 prot_Q16696 + pmet_HMR_0950 -> 11,12-EET + H2O + NADP+  (cytosol)
   Genes: CYP2A13

580. (No27) (HMR_0950No27)
   0.00010808 prot_P20853 + pmet_HMR_0950 -> 11,12-EET + H2O + NADP+  (cytosol)
   Genes: CYP2A7

581. (No28) (HMR_0950No28)
   1.177e-05 prot_P11509 + pmet_HMR_0950 -> 11,12-EET + H2O + NADP+  (cytosol)
   Genes: CYP2A6

582. (arm) (arm_HMR_0951)
   arachidonate + FADH2 + O2 -> pmet_HMR_0951  (cytosol)
   Genes: CYP3A43 or CYP2D6 or CYP3A5 or CYP2C18 or CYP2E1 or CYP2J2 or CYP19A1 or CYP1B1 or CYP2C9 or CYP2C8 or CYP1A1 or CYP1A2 or CYP4B1 or CYP2U1 or CYP3A4 or CYP3A7 or CYP2C19 or CYP2S1 or CYP4F11 or CYP4Z1 or CYP4F12 or CYP4X1 or CYP4F8 or CYP2B6 or CYP2F1 or CYP2A13 or CYP2A7 or CYP2A6 or CYP3A7-CYP3A51P

583. (No1) (HMR_0951No1)
   2.1701e-06 prot_Q9HB55 + pmet_HMR_0951 -> 11,12-EET + FAD + H2O  (cytosol)
   Genes: CYP3A43

584. (No2) (HMR_0951No2)
   2.1701e-06 prot_P10635 + pmet_HMR_0951 -> 11,12-EET + FAD + H2O  (cytosol)
   Genes: CYP2D6

585. (No3) (HMR_0951No3)
   2.1701e-06 prot_P20815 + pmet_HMR_0951 -> 11,12-EET + FAD + H2O  (cytosol)
   Genes: CYP3A5

586. (No4) (HMR_0951No4)
   2.1701e-06 prot_P33260 + pmet_HMR_0951 -> 11,12-EET + FAD + H2O  (cytosol)
   Genes: CYP2C18

587. (No5) (HMR_0951No5)
   6.5669e-06 prot_P05181 + pmet_HMR_0951 -> 11,12-EET + FAD + H2O  (cytosol)
   Genes: CYP2E1

588. (No6) (HMR_0951No6)
   2.1701e-06 prot_P51589 + pmet_HMR_0951 -> 11,12-EET + FAD + H2O  (cytosol)
   Genes: CYP2J2

589. (No7) (HMR_0951No7)
   2.1701e-06 prot_P11511 + pmet_HMR_0951 -> 11,12-EET + FAD + H2O  (cytosol)
   Genes: CYP19A1

590. (No8) (HMR_0951No8)
   2.1701e-06 prot_Q16678 + pmet_HMR_0951 -> 11,12-EET + FAD + H2O  (cytosol)
   Genes: CYP1B1

591. (No9) (HMR_0951No9)
   6.5669e-06 prot_P11712 + pmet_HMR_0951 -> 11,12-EET + FAD + H2O  (cytosol)
   Genes: CYP2C9

592. (No10) (HMR_0951No10)
   2.1701e-06 prot_P10632 + pmet_HMR_0951 -> 11,12-EET + FAD + H2O  (cytosol)
   Genes: CYP2C8

593. (No11) (HMR_0951No11)
   2.1701e-06 prot_P04798 + pmet_HMR_0951 -> 11,12-EET + FAD + H2O  (cytosol)
   Genes: CYP1A1

594. (No12) (HMR_0951No12)
   2.1701e-06 prot_P05177 + pmet_HMR_0951 -> 11,12-EET + FAD + H2O  (cytosol)
   Genes: CYP1A2

595. (No13) (HMR_0951No13)
   2.1701e-06 prot_P13584 + pmet_HMR_0951 -> 11,12-EET + FAD + H2O  (cytosol)
   Genes: CYP4B1

596. (No14) (HMR_0951No14)
   2.1701e-06 prot_Q7Z449 + pmet_HMR_0951 -> 11,12-EET + FAD + H2O  (cytosol)
   Genes: CYP2U1

597. (No15) (HMR_0951No15)
   2.1701e-06 prot_P08684 + pmet_HMR_0951 -> 11,12-EET + FAD + H2O  (cytosol)
   Genes: CYP3A4

598. (No16) (HMR_0951No16)
   2.1701e-06 prot_P24462 + pmet_HMR_0951 -> 11,12-EET + FAD + H2O  (cytosol)
   Genes: CYP3A7

599. (No17) (HMR_0951No17)
   6.5669e-06 prot_P33261 + pmet_HMR_0951 -> 11,12-EET + FAD + H2O  (cytosol)
   Genes: CYP2C19

600. (No18) (HMR_0951No18)
   2.1701e-06 prot_Q96SQ9 + pmet_HMR_0951 -> 11,12-EET + FAD + H2O  (cytosol)
   Genes: CYP2S1

601. (No19) (HMR_0951No19)
   6.5669e-06 prot_Q9HBI6 + pmet_HMR_0951 -> 11,12-EET + FAD + H2O  (cytosol)
   Genes: CYP4F11

602. (No20) (HMR_0951No20)
   2.1701e-06 prot_Q86W10 + pmet_HMR_0951 -> 11,12-EET + FAD + H2O  (cytosol)
   Genes: CYP4Z1

603. (No21) (HMR_0951No21)
   2.1701e-06 prot_Q9HCS2 + pmet_HMR_0951 -> 11,12-EET + FAD + H2O  (cytosol)
   Genes: CYP4F12

604. (No22) (HMR_0951No22)
   2.1701e-06 prot_Q8N118 + pmet_HMR_0951 -> 11,12-EET + FAD + H2O  (cytosol)
   Genes: CYP4X1

605. (No23) (HMR_0951No23)
   2.1701e-06 prot_P98187 + pmet_HMR_0951 -> 11,12-EET + FAD + H2O  (cytosol)
   Genes: CYP4F8

606. (No24) (HMR_0951No24)
   6.5669e-06 prot_P20813 + pmet_HMR_0951 -> 11,12-EET + FAD + H2O  (cytosol)
   Genes: CYP2B6

607. (No25) (HMR_0951No25)
   2.1701e-06 prot_P24903 + pmet_HMR_0951 -> 11,12-EET + FAD + H2O  (cytosol)
   Genes: CYP2F1

608. (No26) (HMR_0951No26)
   2.1701e-06 prot_Q16696 + pmet_HMR_0951 -> 11,12-EET + FAD + H2O  (cytosol)
   Genes: CYP2A13

609. (No27) (HMR_0951No27)
   2.1701e-06 prot_P20853 + pmet_HMR_0951 -> 11,12-EET + FAD + H2O  (cytosol)
   Genes: CYP2A7

610. (No28) (HMR_0951No28)
   6.5669e-06 prot_P11509 + pmet_HMR_0951 -> 11,12-EET + FAD + H2O  (cytosol)
   Genes: CYP2A6

611. (arm) (arm_HMR_0954)
   arachidonate + H+ + NADPH + O2 -> pmet_HMR_0954  (cytosol)
   Genes: CYP3A43 or CYP2D6 or CYP3A5 or CYP2C18 or CYP2E1 or CYP2J2 or CYP19A1 or CYP1B1 or CYP2C9 or CYP2C8 or CYP1A1 or CYP1A2 or CYP4B1 or CYP2U1 or CYP3A4 or CYP3A7 or CYP2C19 or CYP2S1 or CYP4F11 or CYP4Z1 or CYP4F12 or CYP4X1 or CYP4F8 or CYP2B6 or CYP2F1 or CYP2A13 or CYP2A7 or CYP2A6

612. (No1) (HMR_0954No1)
   0.00010808 prot_Q9HB55 + pmet_HMR_0954 -> 14,15-EET + H2O + NADP+  (cytosol)
   Genes: CYP3A43

613. (arm) (arm_HMR_0957)
   14,15-EET + H2O -> pmet_HMR_0957  (cytosol)
   Genes: EPHX2 or EPHX1

614. (No1) (HMR_0957No1)
   5.5556e-05 prot_P34913 + pmet_HMR_0957 -> 14,15-DHET  (cytosol)
   Genes: EPHX2

615. (No2) (HMR_0957No2)
   5.2411e-06 prot_P07099 + pmet_HMR_0957 -> 14,15-DHET  (cytosol)
   Genes: EPHX1

616. (arm) (arm_HMR_1068)
   14,15-EET + ATP + CoA + 2 H2O + NAD+ + O2 -> pmet_HMR_1068  (cytosol)
   Genes: ACAA1 or HSD17B10 or HADHA or ACOX3 or ACOT7 or ACOT8 or ACOT2 or ECHS1 or SLC27A1 or HSD17B4 or BAAT or HADHB or HADH or SLC27A2 or SLC27A3 or AASDH or ACOX1 or ACSF2 or SLC27A4 or ACAA2 or ACSF3 or ACOT4 or ACOT1 or AMACR

617. (No1) (HMR_1068No1)
   1.8769e-05 prot_P09110 + pmet_HMR_1068 -> 12,13-epoxy-(6Z,9Z)-octadecadienoic acid + acetyl-CoA + AMP + H2O2 + NADH + PPi  (cytosol)
   Genes: ACAA1

618. (arm) (arm_HMR_1069)
   12,13-epoxy-(6Z,9Z)-octadecadienoic acid + ATP + CoA + 2 H2O + NAD+ + O2 -> pmet_HMR_1069  (cytosol)
   Genes: ACAA1 or HSD17B10 or HADHA or ACOX3 or ACOT7 or ACOT8 or ACOT2 or ECHS1 or SLC27A1 or HSD17B4 or BAAT or HADHB or HADH or SLC27A2 or SLC27A3 or AASDH or ACOX1 or ACSF2 or SLC27A4 or ACAA2 or ACSF3 or ACOT4 or ACOT1 or AMACR

619. (No1) (HMR_1069No1)
   1.8769e-05 prot_P09110 + pmet_HMR_1069 -> 10,11-epoxy-(4Z,7Z)-hexadecadienoic acid + acetyl-CoA + AMP + 2 H+ + H2O2 + NADH + PPi  (cytosol)
   Genes: ACAA1

620. (arm) (arm_HMR_1070)
   10,11-epoxy-(4Z,7Z)-hexadecadienoic acid + ATP + CoA + H+ + 2 H2O + NAD+ + O2 -> pmet_HMR_1070  (cytosol)
   Genes: ACAA1 or HSD17B10 or HADHA or ACOX3 or ACOT7 or ACOT8 or ACOT2 or ECHS1 or SLC27A1 or HSD17B4 or BAAT or HADHB or HADH or SLC27A2 or SLC27A3 or AASDH or ACOX1 or ACSF2 or SLC27A4 or ACAA2 or ACSF3 or ACOT4 or ACOT1 or AMACR

621. (No1) (HMR_1070No1)
   1.8769e-05 prot_P09110 + pmet_HMR_1070 -> 8,9-epoxy-(5Z)-tetradecenoic acid + acetyl-CoA + AMP + H2O2 + NADH + PPi  (cytosol)
   Genes: ACAA1

622. (No2) (HMR_1070No2)
   1.5288e-07 prot_Q99714 + pmet_HMR_1070 -> 8,9-epoxy-(5Z)-tetradecenoic acid + acetyl-CoA + AMP + H2O2 + NADH + PPi  (cytosol)
   Genes: HSD17B10

623. (No3) (HMR_1070No3)
   4.9017e-08 prot_P40939 + pmet_HMR_1070 -> 8,9-epoxy-(5Z)-tetradecenoic acid + acetyl-CoA + AMP + H2O2 + NADH + PPi  (cytosol)
   Genes: HADHA

624. (No4) (HMR_1070No4)
   8.0051e-05 prot_O15254 + pmet_HMR_1070 -> 8,9-epoxy-(5Z)-tetradecenoic acid + acetyl-CoA + AMP + H2O2 + NADH + PPi  (cytosol)
   Genes: ACOX3

625. (No5) (HMR_1070No5)
   1.5964e-07 prot_O00154 + pmet_HMR_1070 -> 8,9-epoxy-(5Z)-tetradecenoic acid + acetyl-CoA + AMP + H2O2 + NADH + PPi  (cytosol)
   Genes: ACOT7

626. (No6) (HMR_1070No6)
   1.5964e-07 prot_O14734 + pmet_HMR_1070 -> 8,9-epoxy-(5Z)-tetradecenoic acid + acetyl-CoA + AMP + H2O2 + NADH + PPi  (cytosol)
   Genes: ACOT8

627. (No7) (HMR_1070No7)
   1.5964e-07 prot_P49753 + pmet_HMR_1070 -> 8,9-epoxy-(5Z)-tetradecenoic acid + acetyl-CoA + AMP + H2O2 + NADH + PPi  (cytosol)
   Genes: ACOT2

628. (No8) (HMR_1070No8)
   4.9017e-08 prot_P30084 + pmet_HMR_1070 -> 8,9-epoxy-(5Z)-tetradecenoic acid + acetyl-CoA + AMP + H2O2 + NADH + PPi  (cytosol)
   Genes: ECHS1

629. (No9) (HMR_1070No9)
   4.6296e-05 prot_Q6PCB7 + pmet_HMR_1070 -> 8,9-epoxy-(5Z)-tetradecenoic acid + acetyl-CoA + AMP + H2O2 + NADH + PPi  (cytosol)
   Genes: SLC27A1

630. (No10) (HMR_1070No10)
   6.6138e-11 prot_P51659 + pmet_HMR_1070 -> 8,9-epoxy-(5Z)-tetradecenoic acid + acetyl-CoA + AMP + H2O2 + NADH + PPi  (cytosol)
   Genes: HSD17B4

631. (No11) (HMR_1070No11)
   1.4172e-07 prot_Q14032 + pmet_HMR_1070 -> 8,9-epoxy-(5Z)-tetradecenoic acid + acetyl-CoA + AMP + H2O2 + NADH + PPi  (cytosol)
   Genes: BAAT

632. (No12) (HMR_1070No12)
   1.8769e-05 prot_P55084 + pmet_HMR_1070 -> 8,9-epoxy-(5Z)-tetradecenoic acid + acetyl-CoA + AMP + H2O2 + NADH + PPi  (cytosol)
   Genes: HADHB

633. (No13) (HMR_1070No13)
   1.5288e-07 prot_Q16836 + pmet_HMR_1070 -> 8,9-epoxy-(5Z)-tetradecenoic acid + acetyl-CoA + AMP + H2O2 + NADH + PPi  (cytosol)
   Genes: HADH

634. (No14) (HMR_1070No14)
   4.6296e-05 prot_O14975 + pmet_HMR_1070 -> 8,9-epoxy-(5Z)-tetradecenoic acid + acetyl-CoA + AMP + H2O2 + NADH + PPi  (cytosol)
   Genes: SLC27A2

635. (No15) (HMR_1070No15)
   4.6296e-05 prot_Q5K4L6 + pmet_HMR_1070 -> 8,9-epoxy-(5Z)-tetradecenoic acid + acetyl-CoA + AMP + H2O2 + NADH + PPi  (cytosol)
   Genes: SLC27A3

636. (No16) (HMR_1070No16)
   4.6296e-05 prot_Q4L235 + pmet_HMR_1070 -> 8,9-epoxy-(5Z)-tetradecenoic acid + acetyl-CoA + AMP + H2O2 + NADH + PPi  (cytosol)
   Genes: AASDH

637. (No17) (HMR_1070No17)
   8.0051e-05 prot_Q15067 + pmet_HMR_1070 -> 8,9-epoxy-(5Z)-tetradecenoic acid + acetyl-CoA + AMP + H2O2 + NADH + PPi  (cytosol)
   Genes: ACOX1

638. (No18) (HMR_1070No18)
   4.6296e-05 prot_Q96CM8 + pmet_HMR_1070 -> 8,9-epoxy-(5Z)-tetradecenoic acid + acetyl-CoA + AMP + H2O2 + NADH + PPi  (cytosol)
   Genes: ACSF2

639. (No19) (HMR_1070No19)
   4.6296e-05 prot_Q6P1M0 + pmet_HMR_1070 -> 8,9-epoxy-(5Z)-tetradecenoic acid + acetyl-CoA + AMP + H2O2 + NADH + PPi  (cytosol)
   Genes: SLC27A4

640. (No20) (HMR_1070No20)
   1.8769e-05 prot_P42765 + pmet_HMR_1070 -> 8,9-epoxy-(5Z)-tetradecenoic acid + acetyl-CoA + AMP + H2O2 + NADH + PPi  (cytosol)
   Genes: ACAA2

641. (No21) (HMR_1070No21)
   4.6296e-05 prot_Q4G176 + pmet_HMR_1070 -> 8,9-epoxy-(5Z)-tetradecenoic acid + acetyl-CoA + AMP + H2O2 + NADH + PPi  (cytosol)
   Genes: ACSF3

642. (No22) (HMR_1070No22)
   1.5964e-07 prot_Q8N9L9 + pmet_HMR_1070 -> 8,9-epoxy-(5Z)-tetradecenoic acid + acetyl-CoA + AMP + H2O2 + NADH + PPi  (cytosol)
   Genes: ACOT4

643. (No23) (HMR_1070No23)
   1.5964e-07 prot_Q86TX2 + pmet_HMR_1070 -> 8,9-epoxy-(5Z)-tetradecenoic acid + acetyl-CoA + AMP + H2O2 + NADH + PPi  (cytosol)
   Genes: ACOT1

644. (No24) (HMR_1070No24)
   4.5612e-06 prot_Q9UHK6 + pmet_HMR_1070 -> 8,9-epoxy-(5Z)-tetradecenoic acid + acetyl-CoA + AMP + H2O2 + NADH + PPi  (cytosol)
   Genes: AMACR

645. (No2) (HMR_1069No2)
   1.5288e-07 prot_Q99714 + pmet_HMR_1069 -> 10,11-epoxy-(4Z,7Z)-hexadecadienoic acid + acetyl-CoA + AMP + 2 H+ + H2O2 + NADH + PPi  (cytosol)
   Genes: HSD17B10

646. (No3) (HMR_1069No3)
   4.9017e-08 prot_P40939 + pmet_HMR_1069 -> 10,11-epoxy-(4Z,7Z)-hexadecadienoic acid + acetyl-CoA + AMP + 2 H+ + H2O2 + NADH + PPi  (cytosol)
   Genes: HADHA

647. (No4) (HMR_1069No4)
   8.0051e-05 prot_O15254 + pmet_HMR_1069 -> 10,11-epoxy-(4Z,7Z)-hexadecadienoic acid + acetyl-CoA + AMP + 2 H+ + H2O2 + NADH + PPi  (cytosol)
   Genes: ACOX3

648. (No5) (HMR_1069No5)
   1.5964e-07 prot_O00154 + pmet_HMR_1069 -> 10,11-epoxy-(4Z,7Z)-hexadecadienoic acid + acetyl-CoA + AMP + 2 H+ + H2O2 + NADH + PPi  (cytosol)
   Genes: ACOT7

649. (No6) (HMR_1069No6)
   1.5964e-07 prot_O14734 + pmet_HMR_1069 -> 10,11-epoxy-(4Z,7Z)-hexadecadienoic acid + acetyl-CoA + AMP + 2 H+ + H2O2 + NADH + PPi  (cytosol)
   Genes: ACOT8

650. (No7) (HMR_1069No7)
   1.5964e-07 prot_P49753 + pmet_HMR_1069 -> 10,11-epoxy-(4Z,7Z)-hexadecadienoic acid + acetyl-CoA + AMP + 2 H+ + H2O2 + NADH + PPi  (cytosol)
   Genes: ACOT2

651. (No8) (HMR_1069No8)
   4.9017e-08 prot_P30084 + pmet_HMR_1069 -> 10,11-epoxy-(4Z,7Z)-hexadecadienoic acid + acetyl-CoA + AMP + 2 H+ + H2O2 + NADH + PPi  (cytosol)
   Genes: ECHS1

652. (No9) (HMR_1069No9)
   4.6296e-05 prot_Q6PCB7 + pmet_HMR_1069 -> 10,11-epoxy-(4Z,7Z)-hexadecadienoic acid + acetyl-CoA + AMP + 2 H+ + H2O2 + NADH + PPi  (cytosol)
   Genes: SLC27A1

653. (No10) (HMR_1069No10)
   6.6138e-11 prot_P51659 + pmet_HMR_1069 -> 10,11-epoxy-(4Z,7Z)-hexadecadienoic acid + acetyl-CoA + AMP + 2 H+ + H2O2 + NADH + PPi  (cytosol)
   Genes: HSD17B4

654. (No11) (HMR_1069No11)
   1.4172e-07 prot_Q14032 + pmet_HMR_1069 -> 10,11-epoxy-(4Z,7Z)-hexadecadienoic acid + acetyl-CoA + AMP + 2 H+ + H2O2 + NADH + PPi  (cytosol)
   Genes: BAAT

655. (No12) (HMR_1069No12)
   1.8769e-05 prot_P55084 + pmet_HMR_1069 -> 10,11-epoxy-(4Z,7Z)-hexadecadienoic acid + acetyl-CoA + AMP + 2 H+ + H2O2 + NADH + PPi  (cytosol)
   Genes: HADHB

656. (No13) (HMR_1069No13)
   1.5288e-07 prot_Q16836 + pmet_HMR_1069 -> 10,11-epoxy-(4Z,7Z)-hexadecadienoic acid + acetyl-CoA + AMP + 2 H+ + H2O2 + NADH + PPi  (cytosol)
   Genes: HADH

657. (No14) (HMR_1069No14)
   4.6296e-05 prot_O14975 + pmet_HMR_1069 -> 10,11-epoxy-(4Z,7Z)-hexadecadienoic acid + acetyl-CoA + AMP + 2 H+ + H2O2 + NADH + PPi  (cytosol)
   Genes: SLC27A2

658. (No15) (HMR_1069No15)
   4.6296e-05 prot_Q5K4L6 + pmet_HMR_1069 -> 10,11-epoxy-(4Z,7Z)-hexadecadienoic acid + acetyl-CoA + AMP + 2 H+ + H2O2 + NADH + PPi  (cytosol)
   Genes: SLC27A3

659. (No16) (HMR_1069No16)
   4.6296e-05 prot_Q4L235 + pmet_HMR_1069 -> 10,11-epoxy-(4Z,7Z)-hexadecadienoic acid + acetyl-CoA + AMP + 2 H+ + H2O2 + NADH + PPi  (cytosol)
   Genes: AASDH

660. (No17) (HMR_1069No17)
   8.0051e-05 prot_Q15067 + pmet_HMR_1069 -> 10,11-epoxy-(4Z,7Z)-hexadecadienoic acid + acetyl-CoA + AMP + 2 H+ + H2O2 + NADH + PPi  (cytosol)
   Genes: ACOX1

661. (No18) (HMR_1069No18)
   4.6296e-05 prot_Q96CM8 + pmet_HMR_1069 -> 10,11-epoxy-(4Z,7Z)-hexadecadienoic acid + acetyl-CoA + AMP + 2 H+ + H2O2 + NADH + PPi  (cytosol)
   Genes: ACSF2

662. (No19) (HMR_1069No19)
   4.6296e-05 prot_Q6P1M0 + pmet_HMR_1069 -> 10,11-epoxy-(4Z,7Z)-hexadecadienoic acid + acetyl-CoA + AMP + 2 H+ + H2O2 + NADH + PPi  (cytosol)
   Genes: SLC27A4

663. (No20) (HMR_1069No20)
   1.8769e-05 prot_P42765 + pmet_HMR_1069 -> 10,11-epoxy-(4Z,7Z)-hexadecadienoic acid + acetyl-CoA + AMP + 2 H+ + H2O2 + NADH + PPi  (cytosol)
   Genes: ACAA2

664. (No21) (HMR_1069No21)
   4.6296e-05 prot_Q4G176 + pmet_HMR_1069 -> 10,11-epoxy-(4Z,7Z)-hexadecadienoic acid + acetyl-CoA + AMP + 2 H+ + H2O2 + NADH + PPi  (cytosol)
   Genes: ACSF3

665. (No22) (HMR_1069No22)
   1.5964e-07 prot_Q8N9L9 + pmet_HMR_1069 -> 10,11-epoxy-(4Z,7Z)-hexadecadienoic acid + acetyl-CoA + AMP + 2 H+ + H2O2 + NADH + PPi  (cytosol)
   Genes: ACOT4

666. (No23) (HMR_1069No23)
   1.5964e-07 prot_Q86TX2 + pmet_HMR_1069 -> 10,11-epoxy-(4Z,7Z)-hexadecadienoic acid + acetyl-CoA + AMP + 2 H+ + H2O2 + NADH + PPi  (cytosol)
   Genes: ACOT1

667. (No24) (HMR_1069No24)
   4.5612e-06 prot_Q9UHK6 + pmet_HMR_1069 -> 10,11-epoxy-(4Z,7Z)-hexadecadienoic acid + acetyl-CoA + AMP + 2 H+ + H2O2 + NADH + PPi  (cytosol)
   Genes: AMACR

668. (No2) (HMR_1068No2)
   1.5288e-07 prot_Q99714 + pmet_HMR_1068 -> 12,13-epoxy-(6Z,9Z)-octadecadienoic acid + acetyl-CoA + AMP + H2O2 + NADH + PPi  (cytosol)
   Genes: HSD17B10

669. (No3) (HMR_1068No3)
   4.9017e-08 prot_P40939 + pmet_HMR_1068 -> 12,13-epoxy-(6Z,9Z)-octadecadienoic acid + acetyl-CoA + AMP + H2O2 + NADH + PPi  (cytosol)
   Genes: HADHA

670. (No4) (HMR_1068No4)
   8.0051e-05 prot_O15254 + pmet_HMR_1068 -> 12,13-epoxy-(6Z,9Z)-octadecadienoic acid + acetyl-CoA + AMP + H2O2 + NADH + PPi  (cytosol)
   Genes: ACOX3

671. (No5) (HMR_1068No5)
   1.5964e-07 prot_O00154 + pmet_HMR_1068 -> 12,13-epoxy-(6Z,9Z)-octadecadienoic acid + acetyl-CoA + AMP + H2O2 + NADH + PPi  (cytosol)
   Genes: ACOT7

672. (No6) (HMR_1068No6)
   1.5964e-07 prot_O14734 + pmet_HMR_1068 -> 12,13-epoxy-(6Z,9Z)-octadecadienoic acid + acetyl-CoA + AMP + H2O2 + NADH + PPi  (cytosol)
   Genes: ACOT8

673. (No7) (HMR_1068No7)
   1.5964e-07 prot_P49753 + pmet_HMR_1068 -> 12,13-epoxy-(6Z,9Z)-octadecadienoic acid + acetyl-CoA + AMP + H2O2 + NADH + PPi  (cytosol)
   Genes: ACOT2

674. (No8) (HMR_1068No8)
   4.9017e-08 prot_P30084 + pmet_HMR_1068 -> 12,13-epoxy-(6Z,9Z)-octadecadienoic acid + acetyl-CoA + AMP + H2O2 + NADH + PPi  (cytosol)
   Genes: ECHS1

675. (No9) (HMR_1068No9)
   4.6296e-05 prot_Q6PCB7 + pmet_HMR_1068 -> 12,13-epoxy-(6Z,9Z)-octadecadienoic acid + acetyl-CoA + AMP + H2O2 + NADH + PPi  (cytosol)
   Genes: SLC27A1

676. (No10) (HMR_1068No10)
   6.6138e-11 prot_P51659 + pmet_HMR_1068 -> 12,13-epoxy-(6Z,9Z)-octadecadienoic acid + acetyl-CoA + AMP + H2O2 + NADH + PPi  (cytosol)
   Genes: HSD17B4

677. (No11) (HMR_1068No11)
   1.4172e-07 prot_Q14032 + pmet_HMR_1068 -> 12,13-epoxy-(6Z,9Z)-octadecadienoic acid + acetyl-CoA + AMP + H2O2 + NADH + PPi  (cytosol)
   Genes: BAAT

678. (No12) (HMR_1068No12)
   1.8769e-05 prot_P55084 + pmet_HMR_1068 -> 12,13-epoxy-(6Z,9Z)-octadecadienoic acid + acetyl-CoA + AMP + H2O2 + NADH + PPi  (cytosol)
   Genes: HADHB

679. (No13) (HMR_1068No13)
   1.5288e-07 prot_Q16836 + pmet_HMR_1068 -> 12,13-epoxy-(6Z,9Z)-octadecadienoic acid + acetyl-CoA + AMP + H2O2 + NADH + PPi  (cytosol)
   Genes: HADH